Organism: Naumovozyma castellii. Proteins placed by automatic annotation (unreviewed entries).

Sub-pathway: phosphatidylethanolamine from CDP-diacylglycerol
Step 1 of 2: CDP-diacylglycerol--serine O-phosphatidyltransferase (EC 2.7.8.8). Genes: NCAS0E00640 (NCAS_0E00640, G0VF69), NCAS0F03670 (NCAS_0F03670, G0VH78)
  a CDP-1,2-diacyl-sn-glycerol + L-serine = a 1,2-diacyl-sn-glycero-3-phospho-L-serine + CMP + H(+) [RHEA:16913]
Step 2 of 2: phosphatidylserine decarboxylase (EC 4.1.1.65). Genes: NCAS0A06990 (NCAS_0A06990, G0V709), NCAS0G01980 (NCAS_0G01980, G0VI51)
  a 1,2-diacyl-sn-glycero-3-phospho-L-serine + H(+) = a 1,2-diacyl-sn-glycero-3-phosphoethanolamine + CO2 [RHEA:20828]

Not placed at a step:
Other members. Genes: NCAS0A05190 (NCAS_0A05190, G0V6I4)

Pathway: phosphatidylethanolamine biosynthesis (phospholipid metabolism) in Naumovozyma castellii.
